Vitamin B6 metabolism in unclassified Oscillibacter (metagenomic species pangenome msp_0861)
Subsystem of Gut microbiome atlas model msp_0861, a genome-scale metabolic model of unclassified Oscillibacter (metagenomic species pangenome msp_0861). It holds 8 reactions.
The model file names no subsystems; reactions are grouped by the subsystem or pathway that their identifiers have in BiGG, VMH, KEGG or MetaCyc, so a group may be only a fragment of its pathway.

reaction | equation | compartment | EC | gene rule | PMID
ATP:pyridoxal 5'-phosphotransferase | ATP + Pyridoxal => ADP + Pyridoxal phosphate | cytosol | 2.7.1.35 | - | -
2-(Acetamidomethylene)succinate amidohydrolase (deaminating, | 2 H2O + H+ + 2-(Acetamidomethylene)succinate => CO2 + NH3 + Acetate + 4-Oxobutanoate | cytosol | 3.5.1.29 | - | -
ATP:pyridoxal 5'-phosphotransferase | ATP + Pyridoxol => ADP + Pyridoxine phosphate | cytosol | 2.7.1.35 | - | -
ATP:pyridoxal 5'-phosphotransferase | ATP + PM => ADP + Pyridoxamine phosphate | cytosol | 2.7.1.35 | - | -
O-Phospho-4-hydroxy-L-threonine:2-oxoglutarate aminotransferase | 2-Oxoglutarate + 4-(Phosphonooxy)-threonine <=> L-Glutamate + 2-Oxo-3-hydroxy-4-phosphobutanoate | cytosol | 2.6.1.52 | - | -
O-Phospho-4-hydroxy-L-threonine phospho-lyase (adding water) | H2O + 4-(Phosphonooxy)-threonine => Phosphate + H+ + 4-Hydroxy-L-threonine | cytosol | 4.2.3.1 | - | -
NAD-dependent threonine 4-phosphate dehydrogenase | NAD + 4-(Phosphonooxy)-threonine <=> NADH + H+ + 2-Amino-3-oxo-4-phosphonooxybutyrate | cytosol | 1.1.1.262 | - | -
rxn05116 | H+ + 2-Amino-3-oxo-4-phosphonooxybutyrate => CO2 + 3-Amino-2-oxopropyl phosphate | cytosol | - | - | -